# RNA processing > pre-mRNA splicing > spliceosome-associated non-snRNP factor activities > splicing factor (SLU7)

Organism: Carica papaya
Source: MapMan bin assignment (PLAZA 5.0)

Genes assigned to this bin (1):
- Cpa.g.sc44.58

Identifier: 16.2.6.9
Parent bin: RNA processing > pre-mRNA splicing > spliceosome-associated non-snRNP factor activities
